Organism: Pisum sativum
Source: MapMan bin assignment (PLAZA 5.0)

Subgroup 1 (54):
Psat0s1431g0080, Psat0s1940g0120, Psat0s2281g0240, Psat0s2991g0040, Psat0s3019g0160, Psat0s656g0080, Psat0ss26165g0040, Psat1g003160, Psat1g064080, Psat1g087440, Psat2g051040, Psat2g076720, Psat2g081360, Psat2g152560, Psat2g172480, Psat3g004000, Psat3g007160, Psat3g033680, Psat3g034880, Psat3g083400, Psat3g194240, Psat4g091720, Psat4g111720, Psat4g141680, Psat4g158440,
Psat5g005640, Psat5g023160, Psat5g042560, Psat5g045080, Psat5g069200, Psat5g148760, Psat5g213120, Psat5g225680, Psat5g240960, Psat5g257120, Psat5g275000, Psat5g289760, Psat6g004080, Psat6g006040, Psat6g009600, Psat6g017520, Psat6g093400, Psat6g097640, Psat6g144640, Psat6g161680, Psat6g192360, Psat6g193800, Psat7g071200, Psat7g095080, Psat7g122760,
Psat7g140160, Psat7g166600, Psat7g175840, Psat7g181680

Subgroup 2 (4):
Psat1g197080, Psat3g127200, Psat5g237680, Psat7g043720

Subgroup 3 (3):
Psat3g145920 Psat5g115640 Psat5g181280

TGA activity (14):
Psat6g087640, Psat0s1113g0040, Psat4g145320, Psat6g229520, Psat5g135880, Psat6g121080, Psat5g257080, Psat5g088000, Psat2g078040, Psat7g051680, Psat7g188240, Psat3g077680, Psat2g076800, Psat3g079000

MapMan bin: RNA biosynthesis > transcriptional regulation > bZIP  transcription factor superfamily
Identifier: 15.5.4
Parent bin: RNA biosynthesis > transcriptional regulation
Child terms with annotated genes: RNA biosynthesis > transcriptional regulation > bZIP  transcription factor superfamily > transcription factor (bZIP) (54); RNA biosynthesis > transcriptional regulation > bZIP  transcription factor superfamily > transcription factor (DOG) (4); RNA biosynthesis > transcriptional regulation > bZIP  transcription factor superfamily > transcription factor (HY5) (3); RNA biosynthesis > transcriptional regulation > bZIP  transcription factor superfamily > TGA transcription factor activity (14)
